Organism: Mycobacterium paraffinicum. Proteins placed by automatic annotation (unreviewed entries).

Sub-pathway: 2-amino-4-hydroxy-6-hydroxymethyl-7,8-dihydropteridine diphosphate from 7,8-dihydroneopterin triphosphate
Step 3 of 4: dihydroneopterin aldolase (EC 4.1.2.25); 7,8-dihydroneopterin oxygenase (EC 1.13.11.81). Genes: BRW65_03675 (A0A1Q4I180)
  7,8-dihydroneopterin = 6-hydroxymethyl-7,8-dihydropterin + glycolaldehyde [RHEA:10540]
  7,8-dihydroneopterin + O2 = 7,8-dihydroxanthopterin + glycolaldehyde + formate + H(+) [RHEA:45332]
Step 4 of 4: 2-amino-4-hydroxy-6-hydroxymethyldihydropteridine diphosphokinase (EC 2.7.6.3). Genes: BRW65_03670 (A0A1Q4I141)
  6-hydroxymethyl-7,8-dihydropterin + ATP = (7,8-dihydropterin-6-yl)methyl diphosphate + AMP + H(+) [RHEA:11412]

Sub-pathway: 5,6,7,8-tetrahydrofolate from 7,8-dihydrofolate
Step 1 of 1: dihydrofolate reductase (EC 1.5.1.3). Genes: BRW65_19015 (A0A1Q4HRM8)
  (6S)-5,6,7,8-tetrahydrofolate + NADP(+) = 7,8-dihydrofolate + NADPH + H(+) [RHEA:15009]

Not placed at a step:
Other members. Genes: BRW65_28060 (A0A1Q4HCU3)

Pathway: tetrahydrofolate biosynthesis (cofactor biosynthesis) in Mycobacterium paraffinicum.
